Pathway: Biotin metabolism - Morus notabilis
KEGG pathway mnt00780
Organism: Morus notabilis (Eukaryotes > Plants > Eudicots > Mulberry family)
Derived from the reference map by orthology, which does not show that the pathway is active here.
Only part of this genome's gene assignments is listed here.
Class: Metabolism > Metabolism of cofactors and vitamins

Biotin biosynthesis, pimeloyl-ACP/CoA => biotin (module M00123, complete in this genome)
Step 1: Pimeloyl-[acyl-carrier protein] => 8-Amino-7-oxononanoate. Pimeloyl-[acyl-carrier protein] + L-Alanine <=> 8-Amino-7-oxononanoate + Acyl-carrier protein + CO2 (R10124, EC 2.3.1.47). Catalysed by 8-amino-7-oxononanoate synthase: 21385354.
Step 2: New starting compound: Pimeloyl-CoA => 8-Amino-7-oxononanoate. Pimeloyl-CoA + L-Alanine <=> 8-Amino-7-oxononanoate + CoA + CO2 (R03210, EC 2.3.1.47). Catalysed by 8-amino-7-oxononanoate synthase: 21385354.
Step 3: 8-Amino-7-oxononanoate => 7,8-Diaminononanoate. S-Adenosyl-L-methionine + 8-Amino-7-oxononanoate <=> S-Adenosyl-4-methylthio-2-oxobutanoate + 7,8-Diaminononanoate (R03231, EC 2.6.1.62). Catalysed by bifunctional dethiobiotin synthetase / spermidine---8-amino-7-oxononanoate transaminase: 21405690.
Step 4: 7,8-Diaminononanoate => Dethiobiotin. ATP + 7,8-Diaminononanoate + CO2 <=> ADP + Orthophosphate + Dethiobiotin (R03182, EC 6.3.3.3). Catalysed by bifunctional dethiobiotin synthetase / spermidine---8-amino-7-oxononanoate transaminase: 21405690.
Step 5: Dethiobiotin => Biotin. Dethiobiotin + Sulfur donor + 2 S-Adenosyl-L-methionine + 2 e- + 2 H+ <=> Biotin + 2 L-Methionine + 2 5'-Deoxyadenosine (R01078, EC 2.8.1.6). Catalysed by biotin synthase: 21407429.

Pimeloyl-ACP biosynthesis, BioC-BioH pathway, malonyl-ACP => pimeloyl-ACP (module M00572, partly present)
Step 1: Malonyl-[acyl-carrier protein] => Malonyl-[acp] methyl ester. Reaction R09543.
Step 2: Malonyl-[acp] methyl ester => 3-Ketoglutaryl-[acp] methyl ester. Malonyl-[acp] methyl ester + Malonyl-[acyl-carrier protein] <=> 3-Ketoglutaryl-[acp] methyl ester + CO2 + Acyl-carrier protein (R10115, EC 2.3.1.179). Catalysed by 3-oxoacyl-[acyl-carrier-protein] synthase II: 112090694, 21386680, 21387556, 21387597, 21388524, 21404549.
Step 3: 3-Ketoglutaryl-[acp] methyl ester => 3-Hydroxyglutaryl-[acp] methyl ester. 3-Ketoglutaryl-[acp] methyl ester + NADPH + H+ <=> 3-Hydroxyglutaryl-[acp] methyl ester + NADP+ (R10116, EC 1.1.1.100). Catalysed by 3-oxoacyl-[acyl-carrier protein] reductase: 112091016, 21386391, 21390154, 21390323.
Step 4: 3-Hydroxyglutaryl-[acp] methyl ester => Enoylglutaryl-[acp] methyl ester. 3-Hydroxyglutaryl-[acp] methyl ester <=> Enoylglutaryl-[acp] methyl ester + H2O (R10117, EC 4.2.1.59). Catalysed by 3-hydroxyacyl-[acyl-carrier-protein] dehydratase: 21399647, 21406870.
Step 5: Enoylglutaryl-[acp] methyl ester => Glutaryl-[acp] methyl ester. Enoylglutaryl-[acp] methyl ester + NADPH + H+ <=> Glutaryl-[acp] methyl ester + NADP+ (R10118, EC 1.3.1.10). Catalysed by enoyl-[acyl-carrier protein] reductase I: 21400995, 21401382.
Step 6: Glutaryl-[acp] methyl ester => 3-Ketopimeloyl-[acp] methyl ester. Glutaryl-[acp] methyl ester + Malonyl-[acyl-carrier protein] <=> 3-Ketopimeloyl-[acp] methyl ester + CO2 + Acyl-carrier protein (R10119, EC 2.3.1.179). Catalysed by 3-oxoacyl-[acyl-carrier-protein] synthase II: 112090694, 21386680, 21387556, 21387597, 21388524, 21404549.
Step 7: 3-Ketopimeloyl-[acp] methyl ester => 3-Hydroxypimeloyl-[acp] methyl ester. 3-Ketopimeloyl-[acp] methyl ester + NADPH + H+ <=> 3-Hydroxypimeloyl-[acp] methyl ester + NADP+ (R10120, EC 1.1.1.100). Catalysed by 3-oxoacyl-[acyl-carrier protein] reductase: 112091016, 21386391, 21390154, 21390323.
Step 8: 3-Hydroxypimeloyl-[acp] methyl ester => Enoylpimeloyl-[acp] methyl ester. 3-Hydroxypimeloyl-[acp] methyl ester <=> Enoylpimeloyl-[acp] methyl ester + H2O (R10121, EC 4.2.1.59). Catalysed by 3-hydroxyacyl-[acyl-carrier-protein] dehydratase: 21399647, 21406870.
Step 9: Enoylpimeloyl-[acp] methyl ester => Pimeloyl-[acyl-carrier protein] methyl ester. Enoylpimeloyl-[acp] methyl ester + NADPH + H+ <=> Pimeloyl-[acyl-carrier protein] methyl ester + NADP+ (R10122, EC 1.3.1.10). Catalysed by enoyl-[acyl-carrier protein] reductase I: 21400995, 21401382.
Step 10: Pimeloyl-[acyl-carrier protein] methyl ester => Pimeloyl-[acyl-carrier protein]. Reaction R09725.

Further reactions
* 8-Amino-7-(carboxyamino)nonanoate => Dethiobiotin. 8-Amino-7-(carboxyamino)nonanoate + ATP <=> Dethiobiotin + ADP + Orthophosphate (R12934, EC 6.3.3.3). Catalysed by bifunctional dethiobiotin synthetase / spermidine---8-amino-7-oxononanoate transaminase: 21405690.
* 8-Amino-7-oxononanoate => 7,8-Diaminononanoate. Spermidine + 8-Amino-7-oxononanoate <=> N-(3-Aminopropyl)-4-aminobutanal + 7,8-Diaminononanoate (R13517, EC 2.6.1.127). Catalysed by bifunctional dethiobiotin synthetase / spermidine---8-amino-7-oxononanoate transaminase: 21405690.
* Biotin => Biotinyl-5'-AMP. ATP + Biotin <=> Diphosphate + Biotinyl-5'-AMP (R01074, EC 6.3.4.10, 6.3.4.11, 6.3.4.15, 6.3.4.9). Catalysed by biotin---protein ligase: 21403054.
* Biotinyl-5'-AMP => Holo-[carboxylase]. Biotinyl-5'-AMP + Apo-[carboxylase] <=> AMP + Holo-[carboxylase] (R05145, EC 6.3.4.10, 6.3.4.11, 6.3.4.15, 6.3.4.9). Catalysed by biotin---protein ligase: 21403054.

Modules complete in this genome
* Biotin biosynthesis, pimeloyl-ACP/CoA => biotin (M00123)
